Organism: Anaerobacillus alkalilacustris. Proteins placed by automatic annotation (unreviewed entries).

Sub-pathway: 2-oxobutanoate from L-threonine
Step 1 of 1: threonine ammonia-lyase (EC 4.3.1.19). Genes: ilvA (BKP37_16065, A0A1S2LGG6)
  L-threonine = 2-oxobutanoate + NH4(+) [RHEA:22108]

Sub-pathway: 2-oxobutanoate from pyruvate
Step 1 of 3: (R)-citramalate synthase (EC 2.3.3.21). Genes: BKP37_17590 (A0A1S2LE11)
  pyruvate + acetyl-CoA + H2O = (3R)-citramalate + CoA + H(+) [RHEA:19045]

Sub-pathway: L-isoleucine from 2-oxobutanoate
Step 1 of 4: acetolactate synthase (EC 2.2.1.6). Genes: BKP37_18925 (A0A1S2LE18), BKP37_18930 (A0A1S2LFX9)
  2 pyruvate + H(+) = (2S)-2-acetolactate + CO2 [RHEA:25249]
Step 2 of 4: ketol-acid reductoisomerase (NADP(+)) (EC 1.1.1.86); ketol-acid reductoisomerase [NAD(P)(+)] (EC 1.1.1.383). Genes: ilvC (BKP37_18920, A0A1S2LGJ1)
  (2R)-2,3-dihydroxy-3-methylbutanoate + NADP(+) = (2S)-2-acetolactate + NADPH + H(+) [RHEA:22068]
  (2R,3R)-2,3-dihydroxy-3-methylpentanoate + NADP(+) = (S)-2-ethyl-2-hydroxy-3-oxobutanoate + NADPH + H(+) [RHEA:13493]
Step 3 of 4: dihydroxy-acid dehydratase (EC 4.2.1.9). Genes: BKP37_03170 (A0A1S2M0M7)
  (2R)-2,3-dihydroxy-3-methylbutanoate = 3-methyl-2-oxobutanoate + H2O [RHEA:24809]
Step 3 of 4: dihydroxy-acid dehydratase (EC 4.2.1.9). Genes: ilvD (BKP37_18935, A0A1S2LDN8), ilvD (BKP37_15485, A0A1S2LJG6)
  (2R,3R)-2,3-dihydroxy-3-methylpentanoate = (S)-3-methyl-2-oxopentanoate + H2O [RHEA:27694]
  (2R)-2,3-dihydroxy-3-methylbutanoate = 3-methyl-2-oxobutanoate + H2O [RHEA:24809]
Step 4 of 4: branched-chain-amino-acid transaminase (EC 2.6.1.42). Genes: BKP37_04595 (A0A1S2LZC6)
  L-leucine + 2-oxoglutarate = 4-methyl-2-oxopentanoate + L-glutamate [RHEA:18321]
  L-isoleucine + 2-oxoglutarate = (S)-3-methyl-2-oxopentanoate + L-glutamate [RHEA:24801]
  L-valine + 2-oxoglutarate = 3-methyl-2-oxobutanoate + L-glutamate [RHEA:24813]

Pathway: L-isoleucine biosynthesis (amino-acid biosynthesis) in Anaerobacillus alkalilacustris.
